One subsystem of 2025884.3 (emmamglass/ProbioticsAndWomensHealth), a genome-scale metabolic model of Aggregatibacter kilianii: 20 reactions and 4 genes.
The model file names no subsystems; reactions are grouped by the subsystem or pathway that their identifiers have in BiGG, VMH, KEGG or MetaCyc, so a group may be only a fragment of its pathway.
The model names genes by KEGG entries, such as calt:Cal6303_0328. These are probably homologs, not this organism's own genes.

1. glutathione-S-transferase, EC 2.5.1.18
   2,3-Epoxyaflatoxin B1 + GSH ⇌ Aflatoxin B1exo-8,9-epoxide-GSH  (cytosol)
   Genes: calt:Cal6303_0328 or sar:SAR0971 or mme:Marme_2978

2. 1,1-Dichloroethylene-Epoxide:Glutathione S-(Chloroepoxyethyl)Transferase [2-(S-Glutathionyl)Acetyl-Chloride-Forming], EC 2.5.1.18
   2,2-Dichlorooxirane + GSH ⇌ 2-(S-Glutathionyl)acetyl chloride + Cl- + H+  (cytosol)
   Genes: calt:Cal6303_0328 or sar:SAR0971 or mme:Marme_2978

3. Trichloroethene:Glutathione S-(1,2-Dichlorovinyl)Transferase, EC 2.5.1.18
   TCE + GSH ⇌ DCVG + H+ + Cl-  (cytosol)
   Genes: calt:Cal6303_0328 or sar:SAR0971 or mme:Marme_2978

4. 2-(S-Glutathionyl)Acetyl-Chloride:Glutathione 2-(S-Glutathionyl)Acetyltransferase, EC 2.5.1.18
   GSH + 2-(S-Glutathionyl)acetyl chloride ⇌ 2-(S-Glutathionyl)acetyl glutathione + H+ + Cl-  (cytosol)
   Genes: calt:Cal6303_0328 or sar:SAR0971 or mme:Marme_2978

5. Chloroacetyl-Chloride:Glutathione S-Chloroacetyltransferase, EC 2.5.1.18
   Chloroacetyl chloride + GSH ⇌ S-(2-Chloroacetyl)glutathione + H+ + Cl-  (cytosol)
   Genes: calt:Cal6303_0328 or sar:SAR0971 or mme:Marme_2978

6. 1-Nitro-5-Hydroxy-6-Glutathionyl-5,6-Dihydronaphthalene Glutathione-Lyase (Epoxide-Forming), EC 2.5.1.18
   1-Nitronaphthalene-5,6-oxide + GSH ⇌ 1-Nitro-5-hydroxy-6-glutathionyl-5,6-dihydronaphthalene  (cytosol)
   Genes: calt:Cal6303_0328 or sar:SAR0971 or mme:Marme_2978

7. 1-Nitro-7-Hydroxy-8-Glutathionyl-7,8-Dihydronaphthalene Glutathione-Lyase (Epoxide-Forming), EC 2.5.1.18
   1-Nitronaphthalene-7,8-oxide + GSH ⇌ 1-Nitro-7-hydroxy-8-glutathionyl-7,8-dihydronaphthalene  (cytosol)
   Genes: calt:Cal6303_0328 or sar:SAR0971 or mme:Marme_2978

8. 2,3-Dihydro-2-S-Glutathionyl-3-Hydroxy Bromobenzene Glutathione-Lyase (Epoxide-Forming), EC 2.5.1.18
   Bromobenzene-2,3-oxide + GSH ⇌ 2,3-Dihydro-2-S-glutathionyl-3-hydroxy bromobenzene  (cytosol)
   Genes: calt:Cal6303_0328 or sar:SAR0971 or mme:Marme_2978

9. 7,8-dihydro-7-hydroxy-8-S-glutathionyl-benzo[a]pyrene hydrolase, EC 2.5.1.18
   Benzo[a]pyrene-cis-7,8-dihydrodiol + GSH ⇌ 7,8-Dihydro-7-hydroxy-8-S-glutathionyl-benzo[a]pyrene + H2O  (cytosol)
   Genes: calt:Cal6303_0328 or sar:SAR0971 or mme:Marme_2978

10. (1S)-Hydroxy-(2S)-Glutathionyl-1,2-Dihydronaphthalene Glutathione-Lyase (Epoxide-Forming), EC 2.5.1.18
   (1S,2R)-Naphthalene epoxide + GSH ⇌ (1S)-Hydroxy-(2S)-glutathionyl-1,2-dihydronaphthalene  (cytosol)
   Genes: calt:Cal6303_0328 or sar:SAR0971 or mme:Marme_2978

11. S-(2,2-Dichloro-1-Hydroxy)Ethyl-Glutathione 2,2-Dichloroacetaldehyde-Lyase (Glutathione-Forming), EC 2.5.1.18
   2,2-Dichloroacetaldehyde + GSH ⇌ S-(2,2-Dichloro-1-hydroxy)ethyl glutathione  (cytosol)
   Genes: calt:Cal6303_0328 or sar:SAR0971 or mme:Marme_2978

12. 4,5-Dihydro-4-Hydroxy-5-S-Glutathionyl-Benzo[A]Pyrene Glutathione-Lyase (Epoxide-Forming), EC 2.5.1.18
   Benzo[a]pyrene-4,5-oxide + GSH ⇌ 4,5-Dihydro-4-hydroxy-5-S-glutathionyl-benzo[a]pyrene  (cytosol)
   Genes: calt:Cal6303_0328 or sar:SAR0971 or mme:Marme_2978

13. 2-Bromoacetaldehyde:Glutathione S-(Formylmethyl)Transferase, EC 2.5.1.18
   2-Bromoacetaldehyde + GSH ⇌ HBr + S-(Formylmethyl)glutathione + H+  (cytosol)
   Genes: calt:Cal6303_0328 or sar:SAR0971 or mme:Marme_2978

14. 1,2-Dibromoethane:Glutathione Ethylenetransferase, EC 2.5.1.18
   1,2-Dibromoethane + GSH ⇌ Glutathione episulfonium ion + H+ + 2 HBr  (cytosol)
   Genes: calt:Cal6303_0328 or sar:SAR0971 or mme:Marme_2978

15. (1R)-Glutathionyl-(2R)-Hydroxy-1,2-Dihydronaphthalene Glutathione-Lyase (Epoxide-Forming), EC 2.5.1.18
   GSH + (1S,2R)-Naphthalene epoxide ⇌ (1R)-Glutathionyl-(2R)-hydroxy-1,2-dihydronaphthalene  (cytosol)
   Genes: calt:Cal6303_0328 or sar:SAR0971 or mme:Marme_2978

16. 3,4-Dihydro-3-Hydroxy-4-S-Glutathionyl Bromobenzene Glutathione-Lyase (Epoxide-Forming), EC 2.5.1.18
   Bromobenzene-3,4-oxide + GSH ⇌ 3,4-Dihydro-3-hydroxy-4-S-glutathionyl bromobenzene  (cytosol)
   Genes: calt:Cal6303_0328 or sar:SAR0971 or mme:Marme_2978

17. 1-Nitro-5-Glutathionyl-6-Hydroxy-5,6-Dihydronaphthalene Glutathione-Lyase (Epoxide-Forming), EC 2.5.1.18
   GSH + 1-Nitronaphthalene-5,6-oxide ⇌ 1-Nitro-5-glutathionyl-6-hydroxy-5,6-dihydronaphthalene  (cytosol)
   Genes: calt:Cal6303_0328 or sar:SAR0971 or mme:Marme_2978

18. (1R)-Hydroxy-(2R)-Glutathionyl-1,2-Dihydronaphthalene Glutathione-Lyase (Epoxide-Forming), EC 2.5.1.18
   (1R,2S)-Naphthalene epoxide + GSH ⇌ (1R)-Hydroxy-(2R)-glutathionyl-1,2-dihydronaphthalene  (cytosol)
   Genes: calt:Cal6303_0328 or sar:SAR0971 or mme:Marme_2978

19. 1-Nitro-7-Glutathionyl-8-Hydroxy-7,8-Dihydronaphthalene Glutathione-Lyase (Epoxide-Forming), EC 2.5.1.18
   GSH + 1-Nitronaphthalene-7,8-oxide ⇌ 1-Nitro-7-glutathionyl-8-hydroxy-7,8-dihydronaphthalene  (cytosol)
   Genes: calt:Cal6303_0328 or sar:SAR0971 or mme:Marme_2978

20. Trichloroethanol:NAD+ oxidoreductase, EC 1.1.1.1
   Chloral hydrate + NADH + H+ ⇌ Trichloroethanol + H2O + NAD  (cytosol)
   Genes: ret:RHE_PF00203

Genes: calt:Cal6303_0328, sar:SAR0971, mme:Marme_2978, ret:RHE_PF00203

Subsystem: Metabolism of xenobiotics by cytochrome P450